A KEGG organism pathway
Organism: Rahnella bonaserana (Prokaryotes > Bacteria > Enterobacteria > Rahnella)
Derived from the reference map by orthology, which does not show that the pathway is active here.

## Reactions
* sn-Glycerol 3-phosphate => 1-Acyl-sn-glycerol 3-phosphate. sn-Glycerol 3-phosphate + Acyl-CoA <=> 1-Acyl-sn-glycerol 3-phosphate + CoA (R00851, EC 2.3.1.15). Catalysed by glycerol-3-phosphate O-acyltransferase: plsB (QNM34_20765).
* 1-Acyl-sn-glycerol 3-phosphate => Phosphatidate. Phosphatidate + CoA <=> 1-Acyl-sn-glycerol 3-phosphate + Acyl-CoA (R02241, EC 2.3.1.51). Catalysed by 1-acyl-sn-glycerol-3-phosphate acyltransferase: QNM34_02865.
* Glycerol => sn-Glycerol 3-phosphate. ATP + Glycerol <=> ADP + sn-Glycerol 3-phosphate (R00847, EC 2.7.1.30). Catalysed by glycerol kinase: glpK (QNM34_21955).
* Acyl phosphate + sn-Glycerol 3-phosphate => 1-Acyl-sn-glycerol 3-phosphate. Acyl phosphate + sn-Glycerol 3-phosphate <=> 1-Acyl-sn-glycerol 3-phosphate + Orthophosphate (R12241, EC 2.3.1.275). Catalysed by acyl phosphate:glycerol-3-phosphate acyltransferase: plsY (QNM34_02750).
* 1,2-Diacyl-sn-glycerol => Phosphatidate. ATP + 1,2-Diacyl-sn-glycerol <=> ADP + Phosphatidate (R02240, EC 2.7.1.107). Catalysed by diacylglycerol kinase (ATP): QNM34_20760.
* Digalactosyl-diacylglycerol => 1,2-Diacyl-3-beta-D-galactosyl-sn-glycerol. Digalactosyl-diacylglycerol + H2O <=> 1,2-Diacyl-3-beta-D-galactosyl-sn-glycerol + D-Galactose (R04470, EC 3.2.1.22). Catalysed by alpha-galactosidase: QNM34_00090.
* Glycerol <=> Glycerone. Glycerol + NAD+ <=> Glycerone + NADH + H+ (R01034, EC 1.1.1.6). Catalysed by glycerol dehydrogenase: QNM34_12175.
* Glycerone => Glycerone phosphate. ATP + Glycerone <=> ADP + Glycerone phosphate (R01011, EC 2.7.1.29). Catalysed by glycerone kinase: QNM34_19595.
* D-Glycerate => 2-Phospho-D-glycerate. D-Glycerate + ATP <=> 2-Phospho-D-glycerate + ADP (R08572, EC 2.7.1.165). Catalysed by glycerate 2-kinase: QNM34_02945.
* Glycerol <=> D-Glyceraldehyde. Glycerol + NADP+ <=> D-Glyceraldehyde + NADPH + H+ (R01041, EC 1.1.1.2). Catalysed by alcohol dehydrogenase (NADP+): QNM34_12025, QNM34_12250.
* Acyl-[acyl-carrier protein] => Acyl phosphate. Acyl-[acyl-carrier protein] + Orthophosphate <=> Acyl phosphate + Acyl-carrier protein (R12240, EC 2.3.1.274). Catalysed by phosphate acyltransferase: plsX (QNM34_15180).

Name of this pathway: Glycerolipid metabolism - Rahnella bonaserana
KEGG pathway rbon00561
Class: Metabolism > Lipid metabolism
